# ZNF138
Organism: Homo sapiens
Evidence: text mining, prediction, high-throughput screens or automatic expansion of pathway diagrams; not curated as such by hand
Identifier: P52744
Protein name: Zinc finger protein 138

Text-mined or predicted regulation:
Transcription factors without a cited paper, each regulates transcription of ZNF138: CTCF, E2F4, ETS1, FOXA1, GATA3, TFAP2C [PAZAR, DoRothEA confidence D]; FOS [ENCODE-proximal, PAZAR, DoRothEA confidence D]; NFYA, NFYB [ENCODE-proximal]

Intercellular roles and location: intracellular